Organism: Arabidopsis thaliana
Source: MapMan bin assignment (MapMan store resource 532)

Genes assigned to this bin (2):
- AT3G09680 (Ribosomal protein S12/S23 family protein)
- AT5G02960 (Ribosomal protein S12/S23 family protein)

MapMan bin: Protein biosynthesis > ribosome biogenesis > small ribosomal subunit (SSU) > SSU proteome > component uS12
Identifier: 17.1.3.1.17
Parent bin: Protein biosynthesis > ribosome biogenesis > small ribosomal subunit (SSU) > SSU proteome
